EMBL GEMs Chlamydia muridarum str Nigg: NAD Metabolism
Organism: Chlamydia muridarum str Nigg
3 reactions and 1 gene.
The model file names no subsystems; reactions are grouped by the subsystem or pathway that their identifiers have in BiGG, VMH, KEGG or MetaCyc, so a group may be only a fragment of its pathway.

1. Nicotinamide ribonucleotide phosphohydrolase, EC 3.1.3.5
   H2O + NMN => Phosphate + N Ribosylnicotinamide C11H15N2O5  (cytosol)
   Genes: WP_010229824.1

2. Nicotinate D-ribonucleotide synthase (ATP), EC 2.7.1.173
   ATP + Nicotinate D-ribonucleoside => ADP + H+ + Nicotinate D-ribonucleotide  (cytosol)
   Genes: WP_010229824.1

3. 5'-nucleotidase, EC 3.1.3.5
   H2O + Nicotinate D-ribonucleotide => Phosphate + Nicotinate D-ribonucleoside  (cytosol)